A KEGG organism pathway
Organism: Apis dorsata (giant honeybee) (Eukaryotes > Animals > Insects > Hymenoptera)
Genes are placed on KEGG's reference pathway by orthology. The organism may not use every step.
Only part of this genome's gene assignments is listed here.

Reaction sequence 1
1) Pyruvate + Thiamin diphosphate => 2-(alpha-Hydroxyethyl)thiamine diphosphate. Pyruvate + Thiamin diphosphate <=> 2-(alpha-Hydroxyethyl)thiamine diphosphate + CO2 (R00014, EC 1.2.4.1). Catalysed by pyruvate dehydrogenase E1 component subunit alpha: 102672298, 102674952; pyruvate dehydrogenase E1 component subunit beta: 102672551, Pdhb (102674287).
2) 2-(alpha-Hydroxyethyl)thiamine diphosphate + Enzyme N6-(lipoyl)lysine <=> [Dihydrolipoyllysine-residue acetyltransferase] S-acetyldihydrolipoyllysine + Thiamin diphosphate (R03270, EC 1.2.4.1). Catalysed by pyruvate dehydrogenase E1 component subunit alpha: 102672298, 102674952; pyruvate dehydrogenase E1 component subunit beta: 102672551, Pdhb.
3) [Dihydrolipoyllysine-residue acetyltransferase] S-acetyldihydrolipoyllysine => Acetyl-CoA + Enzyme N6-(dihydrolipoyl)lysine. Acetyl-CoA + Enzyme N6-(dihydrolipoyl)lysine <=> CoA + [Dihydrolipoyllysine-residue acetyltransferase] S-acetyldihydrolipoyllysine (R02569, EC 2.3.1.12). Catalysed by pyruvate dehydrogenase E2 component (dihydrolipoyllysine-residue acetyltransferase): muc (102676597), 102678065.
Alternative to steps 1-3: Pyruvate => Acetyl-CoA. Pyruvate + CoA + NAD+ <=> Acetyl-CoA + CO2 + NADH + H+ (R00209, EC 1.2.1.104). Catalysed by pyruvate dehydrogenase E1 component subunit alpha: 102672298, 102674952; pyruvate dehydrogenase E1 component subunit beta: 102672551, Pdhb; dihydrolipoyl dehydrogenase: 102681062, 102681718; pyruvate dehydrogenase E2 component (dihydrolipoyllysine-residue acetyltransferase): muc, 102678065.
4) Enzyme N6-(dihydrolipoyl)lysine <=> Enzyme N6-(lipoyl)lysine. Enzyme N6-(dihydrolipoyl)lysine + NAD+ <=> Enzyme N6-(lipoyl)lysine + NADH + H+ (R07618, EC 1.8.1.4). Catalysed by dihydrolipoyl dehydrogenase: 102681062, 102681718.

Reaction sequence 2
1) Glycine + Lipoylprotein <=> [Protein]-S8-aminomethyldihydrolipoyllysine + CO2 (R03425, EC 1.4.4.2). Catalysed by glycine cleavage system P protein (glycine dehydrogenase): 102672135.
2) [Protein]-S8-aminomethyldihydrolipoyllysine + Tetrahydrofolate <=> Dihydrolipoylprotein + 5,10-Methylenetetrahydrofolate + Ammonia (R04125, EC 2.1.2.10). Catalysed by glycine cleavage system T protein (aminomethyltransferase): 102678987.
3) Dihydrolipoylprotein <=> Lipoylprotein. Dihydrolipoylprotein + NAD+ <=> Lipoylprotein + NADH + H+ (R03815, EC 1.8.1.4). Catalysed by dihydrolipoyl dehydrogenase: 102681062, 102681718.
4) From the substrate of step 2: Glycine + Tetrahydrofolate => Ammonia + 5,10-Methylenetetrahydrofolate. Glycine + Tetrahydrofolate + NAD+ <=> 5,10-Methylenetetrahydrofolate + Ammonia + CO2 + NADH + H+ (R01221, EC 1.4.1.27). Catalysed by glycine cleavage system P protein (glycine dehydrogenase): 102672135; dihydrolipoyl dehydrogenase: 102681062, 102681718; glycine cleavage system T protein (aminomethyltransferase): 102678987; glycine cleavage system H protein: ppl (102673821).

Reaction sequence 3
1) Octanoyl-[acp] => [Glycine cleavage system H]-N6-octanoyl-L-lysine. Octanoyl-[acp] + Glycine cleavage system H <=> [Glycine cleavage system H]-N6-octanoyl-L-lysine + Acyl-carrier protein (R12428, EC 2.3.1.181). Catalysed by lipoyl(octanoyl) transferase 2: Lipt2 (102674808).
2) [Glycine cleavage system H]-N6-octanoyl-L-lysine => Dihydrolipoylprotein. [Glycine cleavage system H]-N6-octanoyl-L-lysine + [Fe-S] cluster scaffold protein carrying a [4Fe-4S]2+ cluster + 2 S-Adenosyl-L-methionine + 2 Reduced [2Fe-2S] ferredoxin + 8 H+ <=> Dihydrolipoylprotein + [Fe-S] cluster scaffold protein + 2 Hydrogen sulfide + 4 Fe2+ + 2 L-Methionine + 2 5'-Deoxyadenosine + 2 Oxidized [2Fe-2S] ferredoxin (R12424, EC 2.8.1.8). Catalysed by lipoyl synthase: Las (102679202).
3) Dihydrolipoylprotein => Enzyme N6-(dihydrolipoyl)lysine. Dihydrolipoylprotein + Lipoyl-carrier protein E2 <=> Glycine cleavage system H + Enzyme N6-(dihydrolipoyl)lysine (R12432, EC 2.3.1.204). Catalysed by lipoyltransferase 1: Lipt1 (102674633).

Reaction sequence 4
1) Octanoyl-[acp] => [Lipoyl-carrier protein E2]-N6-octanoyl-L-lysine. Octanoyl-[acp] + Lipoyl-carrier protein E2 <=> [Lipoyl-carrier protein E2]-N6-octanoyl-L-lysine + Acyl-carrier protein (R12427, EC 2.3.1.181). Catalysed by lipoyltransferase 1: Lipt1.
2) [Lipoyl-carrier protein E2]-N6-octanoyl-L-lysine => Enzyme N6-(dihydrolipoyl)lysine. [Lipoyl-carrier protein E2]-N6-octanoyl-L-lysine + [Fe-S] cluster scaffold protein carrying a [4Fe-4S]2+ cluster + 2 S-Adenosyl-L-methionine + 2 Reduced [2Fe-2S] ferredoxin + 8 H+ <=> Enzyme N6-(dihydrolipoyl)lysine + [Fe-S] cluster scaffold protein + 2 Hydrogen sulfide + 4 Fe2+ + 2 L-Methionine + 2 5'-Deoxyadenosine + 2 Oxidized [2Fe-2S] ferredoxin (R12423, EC 2.8.1.8). Catalysed by lipoyl synthase: Las.
3) From the substrate of step 1: Octanoyl-[acp] => [Glycine cleavage system H]-N6-octanoyl-L-lysine. Reaction R12428 (Lipt2), as in step 1 of reaction sequence 3.
4) [Glycine cleavage system H]-N6-octanoyl-L-lysine => Dihydrolipoylprotein. Reaction R12424 (Las), as in step 2 of reaction sequence 3.

Further reactions
Links Enzyme N6-(dihydrolipoyl)lysine + 2-Methylpropanoyl-CoA and [Dihydrolipoyllysine-residue (2-methylpropanoyl)transferase] S-(2-methylpropanoyl)dihydrolipoyllysine. 2-Methylpropanoyl-CoA + Enzyme N6-(dihydrolipoyl)lysine <=> CoA + [Dihydrolipoyllysine-residue (2-methylpropanoyl)transferase] S-(2-methylpropanoyl)dihydrolipoyllysine (R02662, EC 2.3.1.168). Catalysed by 2-oxoisovalerate dehydrogenase E2 component (dihydrolipoyl transacylase): Dbct (102679664).
Links Enzyme N6-(dihydrolipoyl)lysine + (S)-2-Methylbutanoyl-CoA and [Dihydrolipoyllysine-residue (2-methylpropanoyl)transferase] S-(2-methylbutanoyl)dihydrolipoyllysine. (S)-2-Methylbutanoyl-CoA + Enzyme N6-(dihydrolipoyl)lysine <=> CoA + [Dihydrolipoyllysine-residue (2-methylpropanoyl)transferase] S-(2-methylbutanoyl)dihydrolipoyllysine (R03174, EC 2.3.1.168). Catalysed by 2-oxoisovalerate dehydrogenase E2 component (dihydrolipoyl transacylase): Dbct.
Links Enzyme N6-(dihydrolipoyl)lysine + 3-Methylbutanoyl-CoA and [Dihydrolipoyllysine-residue (2-methylpropanoyl)transferase] S-(3-methylbutanoyl)dihydrolipoyllysine. 3-Methylbutanoyl-CoA + Enzyme N6-(dihydrolipoyl)lysine <=> CoA + [Dihydrolipoyllysine-residue (2-methylpropanoyl)transferase] S-(3-methylbutanoyl)dihydrolipoyllysine (R04097, EC 2.3.1.168). Catalysed by 2-oxoisovalerate dehydrogenase E2 component (dihydrolipoyl transacylase): Dbct.
2-Oxoglutarate + Thiamin diphosphate => 3-Carboxy-1-hydroxypropyl-ThPP. 2-Oxoglutarate + Thiamin diphosphate <=> 3-Carboxy-1-hydroxypropyl-ThPP + CO2 (R00621, EC 1.2.4.2). Catalysed by 2-oxoglutarate dehydrogenase E1 component: Nc73EF (102673749), 102677914.
3-Carboxy-1-hydroxypropyl-ThPP + Enzyme N6-(lipoyl)lysine <=> [Dihydrolipoyllysine-residue succinyltransferase] S-succinyldihydrolipoyllysine + Thiamin diphosphate (R03316, EC 1.2.4.2). Catalysed by 2-oxoglutarate dehydrogenase E1 component: Nc73EF, 102677914.
Links Thiamin diphosphate + 3-Methyl-2-oxobutanoic acid and 2-Methyl-1-hydroxypropyl-ThPP. 3-Methyl-2-oxobutanoic acid + Thiamin diphosphate <=> 2-Methyl-1-hydroxypropyl-ThPP + CO2 (R07599, EC 1.2.4.4). Catalysed by 2-oxoisovalerate dehydrogenase E1 component subunit alpha: BckdhA (102675381); 2-oxoisovalerate dehydrogenase E1 component subunit beta: BckdhB (102678947).
Links 2-Methyl-1-hydroxypropyl-ThPP + Enzyme N6-(lipoyl)lysine and Thiamin diphosphate + [Dihydrolipoyllysine-residue (2-methylpropanoyl)transferase] S-(2-methylpropanoyl)dihydrolipoyllysine. 2-Methyl-1-hydroxypropyl-ThPP + Enzyme N6-(lipoyl)lysine <=> [Dihydrolipoyllysine-residue (2-methylpropanoyl)transferase] S-(2-methylpropanoyl)dihydrolipoyllysine + Thiamin diphosphate (R07600, EC 1.2.4.4). Catalysed by 2-oxoisovalerate dehydrogenase E1 component subunit alpha: BckdhA; 2-oxoisovalerate dehydrogenase E1 component subunit beta: BckdhB.
Links Thiamin diphosphate + 4-Methyl-2-oxopentanoate and 3-Methyl-1-hydroxybutyl-ThPP. 4-Methyl-2-oxopentanoate + Thiamin diphosphate <=> 3-Methyl-1-hydroxybutyl-ThPP + CO2 (R07601, EC 1.2.4.4). Catalysed by 2-oxoisovalerate dehydrogenase E1 component subunit alpha: BckdhA; 2-oxoisovalerate dehydrogenase E1 component subunit beta: BckdhB.
Links 3-Methyl-1-hydroxybutyl-ThPP + Enzyme N6-(lipoyl)lysine and Thiamin diphosphate + [Dihydrolipoyllysine-residue (2-methylpropanoyl)transferase] S-(3-methylbutanoyl)dihydrolipoyllysine. 3-Methyl-1-hydroxybutyl-ThPP + Enzyme N6-(lipoyl)lysine <=> [Dihydrolipoyllysine-residue (2-methylpropanoyl)transferase] S-(3-methylbutanoyl)dihydrolipoyllysine + Thiamin diphosphate (R07602, EC 1.2.4.4). Catalysed by 2-oxoisovalerate dehydrogenase E1 component subunit alpha: BckdhA; 2-oxoisovalerate dehydrogenase E1 component subunit beta: BckdhB.
Links Thiamin diphosphate + (S)-3-Methyl-2-oxopentanoic acid and 2-Methyl-1-hydroxybutyl-ThPP. (S)-3-Methyl-2-oxopentanoic acid + Thiamin diphosphate <=> 2-Methyl-1-hydroxybutyl-ThPP + CO2 (R07603, EC 1.2.4.4). Catalysed by 2-oxoisovalerate dehydrogenase E1 component subunit alpha: BckdhA; 2-oxoisovalerate dehydrogenase E1 component subunit beta: BckdhB.
Links 2-Methyl-1-hydroxybutyl-ThPP + Enzyme N6-(lipoyl)lysine and Thiamin diphosphate + [Dihydrolipoyllysine-residue (2-methylpropanoyl)transferase] S-(2-methylbutanoyl)dihydrolipoyllysine. 2-Methyl-1-hydroxybutyl-ThPP + Enzyme N6-(lipoyl)lysine <=> [Dihydrolipoyllysine-residue (2-methylpropanoyl)transferase] S-(2-methylbutanoyl)dihydrolipoyllysine + Thiamin diphosphate (R07604, EC 1.2.4.4). Catalysed by 2-oxoisovalerate dehydrogenase E1 component subunit alpha: BckdhA; 2-oxoisovalerate dehydrogenase E1 component subunit beta: BckdhB.
Thiamin diphosphate + 2-Oxoadipate => 4-Carboxy-1-hydroxybutyryl-ThPP. 2-Oxoadipate + Thiamin diphosphate <=> 4-Carboxy-1-hydroxybutyryl-ThPP + CO2 (R13166, EC 1.2.4.-). Catalysed by 2-oxoadipate dehydrogenase E1 component: 102674531.
4-Carboxy-1-hydroxybutyryl-ThPP + Enzyme N6-(lipoyl)lysine <=> [Dihydrolipoyllysine-residue succinyltransferase] S-glutaryldihydrolipoyllysine + Thiamin diphosphate (R13167, EC 1.2.4.-). Catalysed by 2-oxoadipate dehydrogenase E1 component: 102674531.
[Dihydrolipoyllysine-residue succinyltransferase] S-glutaryldihydrolipoyllysine => Enzyme N6-(dihydrolipoyl)lysine + Glutaryl-CoA. Glutaryl-CoA + Enzyme N6-(dihydrolipoyl)lysine <=> CoA + [Dihydrolipoyllysine-residue succinyltransferase] S-glutaryldihydrolipoyllysine (R02571, EC 2.3.1.61). Catalysed by 2-oxoglutarate dehydrogenase E2 component (dihydrolipoamide succinyltransferase): 102678138.
[Dihydrolipoyllysine-residue succinyltransferase] S-succinyldihydrolipoyllysine => Succinyl-CoA + Enzyme N6-(dihydrolipoyl)lysine. Succinyl-CoA + Enzyme N6-(dihydrolipoyl)lysine <=> CoA + [Dihydrolipoyllysine-residue succinyltransferase] S-succinyldihydrolipoyllysine (R02570, EC 2.3.1.61). Catalysed by 2-oxoglutarate dehydrogenase E2 component (dihydrolipoamide succinyltransferase): 102678138.
Lipoyl-AMP => Enzyme N6-(lipoyl)lysine. Lipoyl-AMP + Lipoyl-carrier protein E2 <=> Enzyme N6-(lipoyl)lysine + AMP (R12450). Catalysed by lipoyltransferase 1: Lipt1.

This pathway is Lipoic acid metabolism - Apis dorsata (giant honeybee).
KEGG pathway adr00785
Class: Metabolism > Metabolism of cofactors and vitamins

Modules complete in this genome
Glycine cleavage system (M00621)
Pyruvate oxidation, pyruvate => acetyl-CoA (M00307)
Lipoic acid biosynthesis, eukaryotes, octanoyl-ACP => dihydrolipoyl-H (M00882)
Lipoic acid biosynthesis, animals and bacteria, octanoyl-ACP => dihydrolipoyl-H => dihydrolipoyl-E2 (M00883)
